One subsystem of Mycolicibacterium sp. 46.1-1 (Dengtongchu/Genome-metabolic-model), a genome-scale metabolic model of Mycolicibacterium sp.: 16 reactions and 16 genes.
The model file names no subsystems; reactions are grouped by the subsystem or pathway that their identifiers have in BiGG, VMH, KEGG or MetaCyc, so a group may be only a fragment of its pathway.

- Allantoate + H2O ⇌ (-)-Ureidoglycolate + Urea in the cytosol. Allantoate amidinohydrolase  reversible (EC 3.5.3.4), encoded by NODE_32_length_53603_cov_62_206041_51. Rhea 11016, 11017; KEGG R02422; MetaNetX MNXR95767.
- ATP + Alpha-D-Ribose 5-phosphate ⇌ AMP + H+ + 5-Phospho-alpha-D-ribose 1-diphosphate in the cytosol. Phosphoribosylpyrophosphate synthetase (EC 2.7.6.1), encoded by NODE_1_length_707657_cov_58_370032_59. MetaNetX MNXR103215.
- ATP + 5-Phospho-alpha-D-ribose 1-diphosphate → Diphosphate + 1-(5-Phosphoribosyl)-ATP in the cytosol. ATP phosphoribosyltransferase (EC 2.4.2.17), encoded by NODE_4_length_441011_cov_45_197892_124. Rhea 18473, 18474; KEGG R01071; MetaNetX MNXR96132.
- H2O + 1-(5-Phosphoribosyl)-ATP → H+ + Diphosphate + 1-(5-Phosphoribosyl)-AMP in the cytosol. Phosphoribosyl-ATP pyrophosphatase (EC 3.6.1.31), encoded by NODE_4_length_441011_cov_45_197892_125. Rhea 22828, 22829; KEGG R04035; MetaNetX MNXR103155.
- H2O + 1-(5-Phosphoribosyl)-AMP → 1-(5-Phosphoribosyl)-5-[(5-phosphoribosylamino)methylideneamino]imidazole-4-carboxamide in the cytosol. Phosphoribosyl-AMP cyclohydrolase (EC 3.5.4.19), encoded by NODE_4_length_441011_cov_45_197892_166. Rhea 20049, 20050; KEGG R04037; MetaNetX MNXR103154.
- 1-(5-Phosphoribosyl)-5-[(5-phosphoribosylamino)methylideneamino]imidazole-4-carboxamide ⇌ 5-[(5-phospho-1-deoxyribulos-1-ylamino)methylideneamino]-1-(5-phosphoribosyl)imidazole-4-carboxamide in the cytosol. 1-(5-phosphoribosyl)-5-[(5-phosphoribosylamino)methylideneamino)imidazole-4-carboxamide isomerase (EC 5.3.1.16), encoded by NODE_4_length_441011_cov_45_197892_169. Rhea 15469, 15470; KEGG R04640; MetaNetX MNXR103169.
- L-Glutamine + 5-[(5-phospho-1-deoxyribulos-1-ylamino)methylideneamino]-1-(5-phosphoribosyl)imidazole-4-carboxamide → 5-Amino-1-(5-Phospho-D-ribosyl)imidazole-4-carboxamide + D-erythro-1-(Imidazol-4-yl)glycerol 3-phosphate + L-Glutamate + H+ in the cytosol. Imidazole-glycerol-3-phosphate synthase (EC 2.4.2.-, 4.1.3.-), encoded by NODE_4_length_441011_cov_45_197892_167 and NODE_4_length_441011_cov_45_197892_170. Rhea 24793, 24794; KEGG R04558; MetaNetX MNXR100811.
- D-erythro-1-(Imidazol-4-yl)glycerol 3-phosphate → H2O + 3-(Imidazol-4-yl)-2-oxopropyl phosphate in the cytosol. Imidazoleglycerol-phosphate dehydratase (EC 4.2.1.19), encoded by NODE_4_length_441011_cov_45_197892_171. Rhea 11040, 11041; KEGG R03457; MetaNetX MNXR100813.
- L-Glutamate + 3-(Imidazol-4-yl)-2-oxopropyl phosphate → 2-Oxoglutarate + L-Histidinol phosphate in the cytosol. Histidinol-phosphate transaminase (EC 2.6.1.9), encoded by NODE_20_length_117151_cov_64_840327_59 or NODE_4_length_441011_cov_45_197892_172. Rhea 23744, 23745; KEGG R03243; MetaNetX MNXR95852.
- H2O + L-Histidinol phosphate → L-Histidinol + Phosphate in the cytosol. Histidinol-phosphatase (EC 3.1.3.15), encoded by NODE_1_length_707657_cov_58_370032_361 or NODE_4_length_441011_cov_45_197892_171. Rhea 14465, 14466; KEGG R03013; MetaNetX MNXR100642.
- H2O + L-Histidinol + 2 NAD+ → 3 H+ + L-Histidine + 2 NADH in the cytosol. Histidinol dehydrogenase (EC 1.1.1.23), encoded by NODE_4_length_441011_cov_45_197892_173. Rhea 20641, 20642; KEGG R01158; MetaNetX MNXR100587.
- L-Histidine → Ammonium + Urocanate in the cytosol. Histidase r (EC 4.3.1.3), encoded by NODE_6_length_326957_cov_53_616482_101. Rhea 21232, 21233; KEGG R01168; MetaNetX MNXR100639.
- H2O + Urocanate → 4-Imidazolone-5-propanoate in the cytosol. Urocanase (EC 4.2.1.49), no gene assigned. Rhea 13101, 13102; KEGG R02914; MetaNetX MNXR105150.
- 4-Imidazolone-5-propanoate + H2O → N-Formimidoyl-L-glutamate in the cytosol. Imidazolonepropionase (EC 3.5.2.7), encoded by NODE_6_length_326957_cov_53_616482_94. Rhea 23660, 23661; KEGG R02288; MetaNetX MNXR100896.
- N-Formimidoyl-L-glutamate + H2O + H+ → N-Formyl-L-glutamate + Ammonium in the cytosol. N formimino L glutamate inimohydrolase, encoded by NODE_6_length_326957_cov_53_616482_107.
- N-Formyl-L-glutamate + H2O → Formate + L-Glutamate + H+ in the cytosol. N Formyl L glutamate amidohydrolase, no gene assigned.

Subsystem: Histidine metabolism